Organism: Eucalyptus grandis
Source: MapMan bin assignment (PLAZA 5.0)

Genes assigned to this bin (9):
- LOC104421533 (copper-transporting ATPase HMA4)
- LOC104435937 (putative inactive cadmium/zinc-transporting ATPase HMA3)
- LOC104436352 (copper-transporting ATPase PAA2, chloroplastic)
- LOC104437346 (putative inactive cadmium/zinc-transporting ATPase HMA3)
- LOC104440617 (copper-transporting ATPase RAN1)
- LOC104441763 (probable copper-transporting ATPase HMA5)
- LOC104443796 (probable copper-transporting ATPase HMA5)
- LOC104452809 (copper-transporting ATPase PAA1, chloroplastic)
- LOC104457363 (probable cadmium/zinc-transporting ATPase HMA1, chloroplastic)

MapMan bin: Solute transport > primary active transport > P-type ATPase superfamily > P1 family > P1B-type heavy metal cation-transporting ATPase (HMA)
Identifier: 24.1.2.1.1
Parent bin: Solute transport > primary active transport > P-type ATPase superfamily > P1 family
